DTTP biosynthesis in Thiohalophilus thiocyanatoxydans

Class: Pyrimidine metabolism. Proteins placed by automatic annotation (unreviewed entries).

Member: thymidylate synthase (EC 2.1.1.45). Genes: thyA (EDC23_0689, A0A4R8IV40)
  dUMP + (6R)-5,10-methylene-5,6,7,8-tetrahydrofolate = 7,8-dihydrofolate + dTMP [RHEA:12104]
